L-proline degradation into L-glutamate in Shewanella bicestrii

Class: Amino-acid degradation. Proteins placed by automatic annotation (unreviewed entries).

Sub-pathway: L-glutamate from L-proline
Step 2 of 2: L-glutamate gamma-semialdehyde dehydrogenase (EC 1.2.1.88); proline dehydrogenase (EC 1.5.5.2). Genes: CF168_16680 (A0A220UQ55)
  L-glutamate 5-semialdehyde + NAD(+) + H2O = L-glutamate + NADH + 2 H(+) [RHEA:30235]
  L-proline + a quinone = (S)-1-pyrroline-5-carboxylate + a quinol + H(+) [RHEA:23784]
